Organism: Zostera marina
Source: MapMan bin assignment (PLAZA 5.0)

Genes assigned to this bin (2):
- Zosma06g10580
- Zosma01g03130

MapMan bin: Protein homeostasis > ubiquitin-proteasome system > ubiquitin-fold protein conjugation > ubiquitin conjugation (ubiquitylation) > ubiquitin-ligase E3 activities > RING-domain E3 ligase activities > RING-H2-class ligase activities > ubiquitin protein ligase (BRH)
Identifier: 19.2.2.1.4.3.3.8
Parent bin: Protein homeostasis > ubiquitin-proteasome system > ubiquitin-fold protein conjugation > ubiquitin conjugation (ubiquitylation) > ubiquitin-ligase E3 activities > RING-domain E3 ligase activities > RING-H2-class ligase activities
